A KEGG organism pathway
Organism: Chloracidobacterium validum (Prokaryotes > Bacteria > Acidobacteriota > Chloracidobacterium)
Projected from a reference pathway through KEGG orthologs, so not all of it need apply to this organism.

## Reactions
- Digalactosylceramide => Galactosylceramide. Digalactosylceramide + H2O <=> Galactosylceramide + D-Galactose (R04019, EC 3.2.1.22). Catalysed by alpha-galactosidase: J8C06_14435.
- alpha-D-Galactosyl-(1->4)-beta-D-galactosyl-(1->4)-beta-D-glucosyl-(1<->1)-ceramide => Lactosylceramide. alpha-D-Galactosyl-(1->4)-beta-D-galactosyl-(1->4)-beta-D-glucosyl-(1<->1)-ceramide + H2O <=> D-Galactose + Lactosylceramide (R03618, EC 3.2.1.22). Catalysed by alpha-galactosidase: J8C06_14435.

Name of this pathway: Sphingolipid metabolism - Chloracidobacterium validum
KEGG pathway cvl00600
Class: Metabolism > Lipid metabolism
